Pathway: Lipoic acid metabolism - Phytobacter diazotrophicus
KEGG pathway pdz00785
Organism: Phytobacter diazotrophicus (Prokaryotes > Bacteria > Enterobacteria > Phytobacter)
Genes are placed on KEGG's reference pathway by orthology. The organism may not use every step.
Class: Metabolism > Metabolism of cofactors and vitamins

Pyruvate oxidation, pyruvate => acetyl-CoA (module M00307, complete in this genome)
(1) Pyruvate + Thiamin diphosphate => 2-(alpha-Hydroxyethyl)thiamine diphosphate. Pyruvate + Thiamin diphosphate <=> 2-(alpha-Hydroxyethyl)thiamine diphosphate + CO2 (R00014, EC 1.2.4.1). Catalysed by pyruvate dehydrogenase E1 component: aceE (HHA33_23695).
(2) 2-(alpha-Hydroxyethyl)thiamine diphosphate + Enzyme N6-(lipoyl)lysine <=> [Dihydrolipoyllysine-residue acetyltransferase] S-acetyldihydrolipoyllysine + Thiamin diphosphate (R03270, EC 1.2.4.1). Catalysed by pyruvate dehydrogenase E1 component: aceE.
(3) [Dihydrolipoyllysine-residue acetyltransferase] S-acetyldihydrolipoyllysine => Acetyl-CoA + Enzyme N6-(dihydrolipoyl)lysine. Acetyl-CoA + Enzyme N6-(dihydrolipoyl)lysine <=> CoA + [Dihydrolipoyllysine-residue acetyltransferase] S-acetyldihydrolipoyllysine (R02569, EC 2.3.1.12). Catalysed by pyruvate dehydrogenase E2 component (dihydrolipoyllysine-residue acetyltransferase): aceF (HHA33_23690).
- Alternative to steps 1-3: Pyruvate => Acetyl-CoA. Pyruvate + CoA + NAD+ <=> Acetyl-CoA + CO2 + NADH + H+ (R00209, EC 1.2.1.104). Catalysed by pyruvate dehydrogenase E1 component: aceE; dihydrolipoyl dehydrogenase: lpdA (HHA33_23685); pyruvate dehydrogenase E2 component (dihydrolipoyllysine-residue acetyltransferase): aceF. Alternatively: 2 Reduced ferredoxin + Acetyl-CoA + CO2 + 2 H+ <=> 2 Oxidized ferredoxin + Pyruvate + CoA (R01196, EC 1.2.7.1). Catalysed by pyruvate-ferredoxin/flavodoxin oxidoreductase: nifJ (HHA33_14590), nifJ (HHA33_15695). Alternatively: Pyruvate + CoA + Oxidized flavodoxin <=> Acetyl-CoA + CO2 + Reduced flavodoxin (R10866, EC 1.2.8.1). Catalysed by pyruvate-ferredoxin/flavodoxin oxidoreductase: nifJ.
(4) Enzyme N6-(dihydrolipoyl)lysine <=> Enzyme N6-(lipoyl)lysine. Enzyme N6-(dihydrolipoyl)lysine + NAD+ <=> Enzyme N6-(lipoyl)lysine + NADH + H+ (R07618, EC 1.8.1.4). Catalysed by dihydrolipoyl dehydrogenase: lpdA.

Lipoic acid biosynthesis, plants and bacteria, octanoyl-ACP => dihydrolipoyl-E2/H (module M00881, complete in this genome)
(1) Octanoyl-[acp] => [Lipoyl-carrier protein E2]-N6-octanoyl-L-lysine. Octanoyl-[acp] + Lipoyl-carrier protein E2 <=> [Lipoyl-carrier protein E2]-N6-octanoyl-L-lysine + Acyl-carrier protein (R12427, EC 2.3.1.181). Catalysed by lipoyl(octanoyl) transferase: lipB (HHA33_20485).
(2) [Lipoyl-carrier protein E2]-N6-octanoyl-L-lysine => Enzyme N6-(dihydrolipoyl)lysine. [Lipoyl-carrier protein E2]-N6-octanoyl-L-lysine + [Fe-S] cluster scaffold protein carrying a [4Fe-4S]2+ cluster + 2 S-Adenosyl-L-methionine + 2 Reduced [2Fe-2S] ferredoxin + 8 H+ <=> Enzyme N6-(dihydrolipoyl)lysine + [Fe-S] cluster scaffold protein + 2 Hydrogen sulfide + 4 Fe2+ + 2 L-Methionine + 2 5'-Deoxyadenosine + 2 Oxidized [2Fe-2S] ferredoxin (R12423, EC 2.8.1.8). Catalysed by lipoyl synthase: lipA (HHA33_20495).
(3) From the substrate of step 1: Octanoyl-[acp] => [Glycine cleavage system H]-N6-octanoyl-L-lysine. Octanoyl-[acp] + Glycine cleavage system H <=> [Glycine cleavage system H]-N6-octanoyl-L-lysine + Acyl-carrier protein (R12428, EC 2.3.1.181). Catalysed by lipoyl(octanoyl) transferase: lipB.
(4) [Glycine cleavage system H]-N6-octanoyl-L-lysine => Dihydrolipoylprotein. [Glycine cleavage system H]-N6-octanoyl-L-lysine + [Fe-S] cluster scaffold protein carrying a [4Fe-4S]2+ cluster + 2 S-Adenosyl-L-methionine + 2 Reduced [2Fe-2S] ferredoxin + 8 H+ <=> Dihydrolipoylprotein + [Fe-S] cluster scaffold protein + 2 Hydrogen sulfide + 4 Fe2+ + 2 L-Methionine + 2 5'-Deoxyadenosine + 2 Oxidized [2Fe-2S] ferredoxin (R12424, EC 2.8.1.8). Catalysed by lipoyl synthase: lipA.

Glycine cleavage system (module M00621, complete in this genome)
(1) Glycine + Lipoylprotein <=> [Protein]-S8-aminomethyldihydrolipoyllysine + CO2 (R03425, EC 1.4.4.2). Catalysed by glycine cleavage system P protein (glycine dehydrogenase): gcvP (HHA33_06700).
(2) [Protein]-S8-aminomethyldihydrolipoyllysine + Tetrahydrofolate <=> Dihydrolipoylprotein + 5,10-Methylenetetrahydrofolate + Ammonia (R04125, EC 2.1.2.10). Catalysed by glycine cleavage system T protein (aminomethyltransferase): gcvT (HHA33_06690).
(3) Dihydrolipoylprotein <=> Lipoylprotein. Dihydrolipoylprotein + NAD+ <=> Lipoylprotein + NADH + H+ (R03815, EC 1.8.1.4). Catalysed by dihydrolipoyl dehydrogenase: lpdA.
(4) From the substrate of step 2: Glycine + Tetrahydrofolate => Ammonia + 5,10-Methylenetetrahydrofolate. Glycine + Tetrahydrofolate + NAD+ <=> 5,10-Methylenetetrahydrofolate + Ammonia + CO2 + NADH + H+ (R01221, EC 1.4.1.27). Catalysed by glycine cleavage system P protein (glycine dehydrogenase): gcvP; dihydrolipoyl dehydrogenase: lpdA; glycine cleavage system T protein (aminomethyltransferase): gcvT; glycine cleavage system H protein: gcvH (HHA33_06695).

Further reactions
- 2-Oxoglutarate + Thiamin diphosphate => 3-Carboxy-1-hydroxypropyl-ThPP. 2-Oxoglutarate + Thiamin diphosphate <=> 3-Carboxy-1-hydroxypropyl-ThPP + CO2 (R00621, EC 1.2.4.2). Catalysed by 2-oxoglutarate dehydrogenase E1 component: sucA (HHA33_20150).
- 3-Carboxy-1-hydroxypropyl-ThPP + Enzyme N6-(lipoyl)lysine <=> [Dihydrolipoyllysine-residue succinyltransferase] S-succinyldihydrolipoyllysine + Thiamin diphosphate (R03316, EC 1.2.4.2). Catalysed by 2-oxoglutarate dehydrogenase E1 component: sucA.
- [Dihydrolipoyllysine-residue succinyltransferase] S-glutaryldihydrolipoyllysine => Enzyme N6-(dihydrolipoyl)lysine + Glutaryl-CoA. Glutaryl-CoA + Enzyme N6-(dihydrolipoyl)lysine <=> CoA + [Dihydrolipoyllysine-residue succinyltransferase] S-glutaryldihydrolipoyllysine (R02571, EC 2.3.1.61). Catalysed by 2-oxoglutarate dehydrogenase E2 component (dihydrolipoamide succinyltransferase): odhB (HHA33_20145).
- [Dihydrolipoyllysine-residue succinyltransferase] S-succinyldihydrolipoyllysine => Succinyl-CoA + Enzyme N6-(dihydrolipoyl)lysine. Succinyl-CoA + Enzyme N6-(dihydrolipoyl)lysine <=> CoA + [Dihydrolipoyllysine-residue succinyltransferase] S-succinyldihydrolipoyllysine (R02570, EC 2.3.1.61). Catalysed by 2-oxoglutarate dehydrogenase E2 component (dihydrolipoamide succinyltransferase): odhB.
- (R)-Lipoate => Lipoyl-AMP. ATP + (R)-Lipoate <=> Diphosphate + Lipoyl-AMP (R07770, EC 6.3.1.20). Catalysed by lipoate---protein ligase: lplA (HHA33_24415).
- Octanoic acid => [Lipoyl-carrier protein E2]-N6-octanoyl-L-lysine. ATP + Octanoic acid + Lipoyl-carrier protein E2 <=> [Lipoyl-carrier protein E2]-N6-octanoyl-L-lysine + AMP + Diphosphate (R12429, EC 6.3.1.20). Catalysed by lipoate---protein ligase: lplA.
- (R)-Lipoate => Lipoylprotein. ATP + (R)-Lipoate + Glycine cleavage system H <=> Lipoylprotein + AMP + Diphosphate (R12433, EC 6.3.1.20). Catalysed by lipoate---protein ligase: lplA.
- Dihydrolipoate => Dihydrolipoyl-AMP. ATP + Dihydrolipoate <=> Dihydrolipoyl-AMP + Diphosphate (R12434). Catalysed by lipoate---protein ligase: lplA.
- (R)-Lipoate => Enzyme N6-(lipoyl)lysine. ATP + (R)-Lipoate + Lipoyl-carrier protein E2 <=> Enzyme N6-(lipoyl)lysine + AMP + Diphosphate (R12449, EC 6.3.1.20). Catalysed by lipoate---protein ligase: lplA.

Modules complete in this genome
- Glycine cleavage system (M00621)
- Pyruvate oxidation, pyruvate => acetyl-CoA (M00307)
- Lipoic acid biosynthesis, plants and bacteria, octanoyl-ACP => dihydrolipoyl-E2/H (M00881)
